Cytoskeleton organisation > actin and tubulin folding > Prefoldin co-chaperone complex
Quercus lobata, MapMan bin assignment (PLAZA 5.0)

Identifier: 20.3.2
Parent bin: Cytoskeleton organisation > actin and tubulin folding
Child terms with annotated genes: Cytoskeleton organisation > actin and tubulin folding > Prefoldin co-chaperone complex > component PFD2 (1); Cytoskeleton organisation > actin and tubulin folding > Prefoldin co-chaperone complex > component PFD3 (1); Cytoskeleton organisation > actin and tubulin folding > Prefoldin co-chaperone complex > component PFD4 (1); Cytoskeleton organisation > actin and tubulin folding > Prefoldin co-chaperone complex > component PFD6 (2)

Cytoskeleton organisation > actin and tubulin folding > Prefoldin co-chaperone complex > component PFD2 (1):
PDF2

Cytoskeleton organisation > actin and tubulin folding > Prefoldin co-chaperone complex > component PFD3 (1):
QL06p012738

Cytoskeleton organisation > actin and tubulin folding > Prefoldin co-chaperone complex > component PFD4 (1):
- AIP3 (ABI3-interacting protein 3)

Cytoskeleton organisation > actin and tubulin folding > Prefoldin co-chaperone complex > component PFD6 (2):
QL05p058391, QL06p022817
